Pathway: Valine, leucine and isoleucine biosynthesis - Rubrivivax gelatinosus
KEGG pathway rge00290
Organism: Rubrivivax gelatinosus (Prokaryotes > Bacteria > Betaproteobacteria > Rubrivivax)
Derived from the reference map by orthology, which does not show that the pathway is active here.
Class: Metabolism > Amino acid metabolism

Valine/isoleucine biosynthesis, pyruvate => valine / 2-oxobutanoate => isoleucine (module M00019, complete in this genome):
1. Pyruvate => (S)-2-Acetolactate. (S)-2-Acetolactate + CO2 <=> 2 Pyruvate (R00226, EC 2.2.1.6). Catalysed by acetolactate synthase I/II/III large subunit: ilvI (RGE_28070), RGE_32390, RGE_37010; acetolactate synthase I/III small subunit: ilvH (RGE_28060).
2. (S)-2-Acetolactate <=> 3-Hydroxy-3-methyl-2-oxobutanoic acid (R05071, EC 1.1.1.86). Catalysed by ketol-acid reductoisomerase: ilvC (RGE_28050).
3. 3-Hydroxy-3-methyl-2-oxobutanoic acid <=> (R)-2,3-Dihydroxy-3-methylbutanoate. (R)-2,3-Dihydroxy-3-methylbutanoate + NADP+ <=> 3-Hydroxy-3-methyl-2-oxobutanoic acid + NADPH + H+ (R04440, EC 1.1.1.86). Catalysed by ketol-acid reductoisomerase: ilvC.
* Alternative to steps 2-3: (S)-2-Acetolactate => (R)-2,3-Dihydroxy-3-methylbutanoate. (R)-2,3-Dihydroxy-3-methylbutanoate + NADP+ <=> (S)-2-Acetolactate + NADPH + H+ (R04439, EC 1.1.1.86). Catalysed by ketol-acid reductoisomerase: ilvC.
4. (R)-2,3-Dihydroxy-3-methylbutanoate => 3-Methyl-2-oxobutanoic acid. (R)-2,3-Dihydroxy-3-methylbutanoate <=> 3-Methyl-2-oxobutanoic acid + H2O (R04441, EC 4.2.1.9). Catalysed by dihydroxy-acid dehydratase: ilvD (RGE_17640).
5. 3-Methyl-2-oxobutanoic acid => L-Valine. L-Valine + 2-Oxoglutarate <=> 3-Methyl-2-oxobutanoic acid + L-Glutamate (R01214, EC 2.6.1.42). Catalysed by branched-chain amino acid aminotransferase: ilvE (RGE_01640), RGE_12190.
6. New starting compound: 2-Oxobutanoate => (S)-2-Aceto-2-hydroxybutanoate. Pyruvate + 2-Oxobutanoate <=> (S)-2-Aceto-2-hydroxybutanoate + CO2 (R08648, EC 2.2.1.6). Catalysed by acetolactate synthase I/II/III large subunit: ilvI, RGE_32390, RGE_37010; acetolactate synthase I/III small subunit: ilvH.
7. (S)-2-Aceto-2-hydroxybutanoate <=> (R)-3-Hydroxy-3-methyl-2-oxopentanoate (R05069, EC 1.1.1.86). Catalysed by ketol-acid reductoisomerase: ilvC.
8. (R)-3-Hydroxy-3-methyl-2-oxopentanoate <=> (R)-2,3-Dihydroxy-3-methylpentanoate. (R)-2,3-Dihydroxy-3-methylpentanoate + NADP+ <=> (R)-3-Hydroxy-3-methyl-2-oxopentanoate + NADPH + H+ (R05068, EC 1.1.1.86). Catalysed by ketol-acid reductoisomerase: ilvC.
9. (R)-2,3-Dihydroxy-3-methylpentanoate => (S)-3-Methyl-2-oxopentanoic acid. (R)-2,3-Dihydroxy-3-methylpentanoate <=> (S)-3-Methyl-2-oxopentanoic acid + H2O (R05070, EC 4.2.1.9). Catalysed by dihydroxy-acid dehydratase: ilvD.
10. (S)-3-Methyl-2-oxopentanoic acid => L-Isoleucine. L-Isoleucine + 2-Oxoglutarate <=> (S)-3-Methyl-2-oxopentanoic acid + L-Glutamate (R02199, EC 2.6.1.42). Catalysed by branched-chain amino acid aminotransferase: ilvE, RGE_12190.

Leucine biosynthesis, 2-oxoisovalerate => 2-oxoisocaproate (module M00432, complete in this genome):
1. 3-Methyl-2-oxobutanoic acid + Acetyl-CoA => alpha-Isopropylmalate. alpha-Isopropylmalate + CoA <=> Acetyl-CoA + 3-Methyl-2-oxobutanoic acid + H2O (R01213, EC 2.3.3.13). Catalysed by 2-isopropylmalate synthase: leuA (RGE_09780), leuA (RGE_28030).
2. alpha-Isopropylmalate <=> (2R,3S)-3-Isopropylmalate. alpha-Isopropylmalate <=> 2-Isopropylmaleate + H2O (R03968, EC 4.2.1.33). Catalysed by 3-isopropylmalate/(R)-2-methylmalate dehydratase large subunit: leuC (RGE_12460); 3-isopropylmalate/(R)-2-methylmalate dehydratase small subunit: leuD (RGE_12480). Then: (2R,3S)-3-Isopropylmalate <=> 2-Isopropylmaleate + H2O (R04001, EC 4.2.1.33). Catalysed by 3-isopropylmalate/(R)-2-methylmalate dehydratase large subunit: leuC; 3-isopropylmalate/(R)-2-methylmalate dehydratase small subunit: leuD.
3. (2R,3S)-3-Isopropylmalate => 4-Methyl-2-oxopentanoate. (2R,3S)-3-Isopropylmalate + NAD+ <=> (2S)-2-Isopropyl-3-oxosuccinate + NADH + H+ (R04426, EC 1.1.1.85). Catalysed by 3-isopropylmalate dehydrogenase: leuB (RGE_12490). Then: 4-Methyl-2-oxopentanoate + CO2 <=> (2S)-2-Isopropyl-3-oxosuccinate (R01652). Non-enzymatic.

Isoleucine biosynthesis, pyruvate => 2-oxobutanoate (module M00535, partly present):
1. Pyruvate => (R)-2-Methylmalate. Reaction R07399. No gene is listed for this step.
2. (R)-2-Methylmalate => 2-Methylmaleate. (R)-2-Methylmalate <=> 2-Methylmaleate + H2O (R03896, EC 4.2.1.35). Catalysed by 3-isopropylmalate/(R)-2-methylmalate dehydratase large subunit: leuC; 3-isopropylmalate/(R)-2-methylmalate dehydratase small subunit: leuD.
3. 2-Methylmaleate => D-erythro-3-Methylmalate. 2-Methylmaleate + H2O <=> D-erythro-3-Methylmalate (R03898, EC 4.2.1.35). Catalysed by 3-isopropylmalate/(R)-2-methylmalate dehydratase large subunit: leuC; 3-isopropylmalate/(R)-2-methylmalate dehydratase small subunit: leuD.
4. D-erythro-3-Methylmalate => 2-Oxobutanoate. 2-Oxobutanoate + CO2 + NADH + H+ <=> D-erythro-3-Methylmalate + NAD+ (R00994, EC 1.1.1.85). Catalysed by 3-isopropylmalate dehydrogenase: leuB.

Further reactions:
* L-Threonine => 2-Oxobutanoate. L-Threonine <=> 2-Oxobutanoate + Ammonia (R00996, EC 4.3.1.19). Catalysed by threonine dehydratase: RGE_00690, ilvA (RGE_08060), RGE_13660.
* 3-Methyl-2-oxobutanoic acid <=> L-Valine. L-Valine + Pyruvate <=> 3-Methyl-2-oxobutanoic acid + L-Alanine (R01215, EC 2.6.1.66). Catalysed by alanine-synthesizing transaminase: RGE_32600.
* L-Leucine <=> 4-Methyl-2-oxopentanoate. L-Leucine + 2-Oxoglutarate <=> 4-Methyl-2-oxopentanoate + L-Glutamate (R01090, EC 2.6.1.42). Catalysed by branched-chain amino acid aminotransferase: ilvE, RGE_12190.

Modules complete in this genome:
* Valine/isoleucine biosynthesis, pyruvate => valine / 2-oxobutanoate => isoleucine (M00019)
* Isoleucine biosynthesis, threonine => 2-oxobutanoate => isoleucine (M00570)
* Leucine biosynthesis, 2-oxoisovalerate => 2-oxoisocaproate (M00432)
